Pathway: Valine, leucine and isoleucine degradation - Candidatus Annandia adelgestsuga
KEGG pathway aade00280
Organism: Candidatus Annandia adelgestsuga (Prokaryotes > Bacteria > Enterobacteria > Annandia)
Genes are placed on KEGG's reference pathway by orthology. The organism may not use every step.
Only part of this genome's gene assignments is listed here.
Class: Metabolism > Amino acid metabolism

Reactions
* Enzyme N6-(dihydrolipoyl)lysine => Enzyme N6-(lipoyl)lysine. Enzyme N6-(dihydrolipoyl)lysine + NAD+ <=> Enzyme N6-(lipoyl)lysine + NADH + H+ (R07618, EC 1.8.1.4). Catalysed by dihydrolipoyl dehydrogenase: lpdA (C3B56_00053).
